Organism: Cereibacter azotoformans. Proteins placed by automatic annotation (unreviewed entries).

Sub-pathway: nicotinate D-ribonucleotide from nicotinate
Step 1 of 1: nicotinate phosphoribosyltransferase (EC 6.3.4.21). Genes: pncB (C8J28_12047, A0A2T5JU51)
  5-phospho-alpha-D-ribose 1-diphosphate + nicotinate + ATP + H2O = nicotinate beta-D-ribonucleotide + ADP + phosphate + diphosphate [RHEA:36163]

Sub-pathway: deamido-NAD(+) from nicotinate D-ribonucleotide
Step 1 of 1: nicotinate-nucleotide adenylyltransferase (EC 2.7.7.18). Genes: nadD (C8J28_11592, A0A2T5JXZ0)
  nicotinate beta-D-ribonucleotide + ATP + H(+) = deamido-NAD(+) + diphosphate [RHEA:22860]

Sub-pathway: NAD(+) from deamido-NAD(+) (L-Gln route)
Step 1 of 1: NAD(+) synthase (glutamine-hydrolyzing) (EC 6.3.5.1). Genes: nadE (C8J28_102163, A0A2T5KD99)
  deamido-NAD(+) + L-glutamine + ATP + H2O = L-glutamate + AMP + diphosphate + NAD(+) + H(+) [RHEA:24384]

Sub-pathway: NAD(+) from deamido-NAD(+) (ammonia route)
Step 1 of 1: NAD(+) synthase (EC 6.3.1.5). Genes: C8J28_13319 (A0A2T5JP25)
  deamido-NAD(+) + NH4(+) + ATP = AMP + diphosphate + NAD(+) + H(+) [RHEA:21188]

Sub-pathway: quinolinate from L-kynurenine
Step 2 of 3: kynureninase (EC 3.7.1.3). Genes: kynU (C8J28_102154, A0A2T5KDB0)
  3-hydroxy-L-kynurenine + H2O = 3-hydroxyanthranilate + L-alanine + H(+) [RHEA:25143]
  L-kynurenine + H2O = anthranilate + L-alanine + H(+) [RHEA:16813]

Pathway: NAD(+) biosynthesis (cofactor biosynthesis) in Cereibacter azotoformans.
